# Staphylococcus warneri WB224

Carbohydrate-active enzymes of this genome, by CAZy family (locus or protein name [GenBank protein]).
Taxonomy ID: 1292
Lineage: cellular organisms; Bacteria; Bacillati; Bacillota; Bacilli; Caryophanales; Staphylococcaceae; Staphylococcus
Glycoside Hydrolases (GH) in 15 proteins; GlycosylTransferases (GT) in 20 proteins; Carbohydrate Esterases (CE) in 1 proteins; Carbohydrate-Binding Modules (CBM) in 4 proteins

GH1 (2): EYQ96_05170 (LacG) [QJX55515.1]; EYQ96_03025 [QJX55105.1]
GH13 (3): EYQ96_00770 (TreC) [QJX54682.1]; EYQ96_08145 [QJX56040.1]; EYQ96_00025 (fragment) [QJX54590.1]
GH25 (1): EYQ96_01175 [QJX54760.1]
GH32 (2): EYQ96_01750 [QJX54863.1]; EYQ96_05920 [QJX55650.1]
GH73 (4): EYQ96_10230 [QJX56440.1]; EYQ96_04645 [QJX55413.1]; EYQ96_02765 [QJX55054.1]; EYQ96_06895 [QJX55796.1]
GH170 (1): EYQ96_04600 [QJX55405.1]
GHnc (2): EYQ96_05655 [QJX55603.1]; EYQ96_03975 [QJX55284.1]
GT2 (5): EYQ96_03670 [QJX55226.1]; EYQ96_04280 [QJX55344.1]; EYQ96_11530 [QJX56688.1]; EYQ96_03665 [QJX55225.1]; EYQ96_11870 [QJX56754.1]
GT4 (6): EYQ96_12245 [QJX56827.1]; EYQ96_02230 (GtfA) [QJX54952.1]; EYQ96_04300 [QJX55348.1]; EYQ96_08350 (BshA) [QJX56079.1]; EYQ96_00825 [QJX54691.1]; EYQ96_01005 [QJX54727.1]
GT8 (1): EYQ96_02225 (GtfB) [QJX54951.1]
GT26 (1): EYQ96_11890 [QJX56758.1]
GT28 (2): EYQ96_10360 [QJX56463.1]; EYQ96_08520 [QJX56112.1]
GT51 (3): EYQ96_07095 [QJX55835.1]; EYQ96_08390 [QJX56087.1]; EYQ96_06390 (SgtB) [QJX55737.1]
GT119 (2): EYQ96_09925 [QJX56379.1]; EYQ96_05710 [QJX55614.1]
CE9 (1): EYQ96_11545 (NagA) [QJX56926.1]
CBM50 (2): EYQ96_11290 [QJX56642.1]; EYQ96_08250 (EbpS) [QJX56059.1]
CBM50+CBM50 (1): EYQ96_11745 [QJX56729.1]
CBM50+CBM50+CBM50 (1): EYQ96_00835 [QJX54693.1]